One subsystem of ecHumanGEM_batch (ecModels, model), a genome-scale metabolic model of Homo sapiens: 1566 reactions and 108 genes (part 6 of 6).

1347. (reversible) (No17)
   2.8935e-08 prot_Q7RTV2 [cytosol] + pmet_HMR_1053_REV [endoplasmic reticulum] => GSH [endoplasmic reticulum] + hepoxilin A3 [endoplasmic reticulum]
   Genes: GSTA5

1348. (reversible) (No18)
   2.8935e-08 prot_Q9Y2Q3 [cytosol] + pmet_HMR_1053_REV [endoplasmic reticulum] => GSH [endoplasmic reticulum] + hepoxilin A3 [endoplasmic reticulum]
   Genes: GSTK1

1349. (reversible) (No19)
   2.8935e-08 prot_P28161 [cytosol] + pmet_HMR_1053_REV [endoplasmic reticulum] => GSH [endoplasmic reticulum] + hepoxilin A3 [endoplasmic reticulum]
   Genes: GSTM2

1350. (reversible) (No20)
   2.8935e-08 prot_P08263 [cytosol] + pmet_HMR_1053_REV [endoplasmic reticulum] => GSH [endoplasmic reticulum] + hepoxilin A3 [endoplasmic reticulum]
   Genes: GSTA1

1351. (reversible) (No21)
   2.8935e-08 prot_P09210 [cytosol] + pmet_HMR_1053_REV [endoplasmic reticulum] => GSH [endoplasmic reticulum] + hepoxilin A3 [endoplasmic reticulum]
   Genes: GSTA2

1352. (No2)
   2.0276e-07 prot_Q9H4Y5 [cytosol] + pmet_HMR_1053 [endoplasmic reticulum] => hepoxilin A3-c [endoplasmic reticulum]
   Genes: GSTO2

1353. (No3)
   2.0276e-07 prot_P09211 [cytosol] + pmet_HMR_1053 [endoplasmic reticulum] => hepoxilin A3-c [endoplasmic reticulum]
   Genes: GSTP1

1354. (No4)
   2.0276e-07 prot_Q99735 [cytosol] + pmet_HMR_1053 [endoplasmic reticulum] => hepoxilin A3-c [endoplasmic reticulum]
   Genes: MGST2

1355. (No5)
   2.0276e-07 prot_O43708 [cytosol] + pmet_HMR_1053 [endoplasmic reticulum] => hepoxilin A3-c [endoplasmic reticulum]
   Genes: GSTZ1

1356. (No6)
   2.0276e-07 prot_P0CG30 [cytosol] + pmet_HMR_1053 [endoplasmic reticulum] => hepoxilin A3-c [endoplasmic reticulum]
   Genes: GSTT2B

1357. (No7)
   2.0276e-07 prot_P09488 [cytosol] + pmet_HMR_1053 [endoplasmic reticulum] => hepoxilin A3-c [endoplasmic reticulum]
   Genes: GSTM1

1358. (No8)
   2.0276e-07 prot_P46439 [cytosol] + pmet_HMR_1053 [endoplasmic reticulum] => hepoxilin A3-c [endoplasmic reticulum]
   Genes: GSTM5

1359. (No9)
   2.0276e-07 prot_P21266 [cytosol] + pmet_HMR_1053 [endoplasmic reticulum] => hepoxilin A3-c [endoplasmic reticulum]
   Genes: GSTM3

1360. (No10)
   2.0276e-07 prot_O14880 [cytosol] + pmet_HMR_1053 [endoplasmic reticulum] => hepoxilin A3-c [endoplasmic reticulum]
   Genes: MGST3

1361. (No11)
   3.7037e-06 prot_O14684 [cytosol] + pmet_HMR_1053 [endoplasmic reticulum] => hepoxilin A3-c [endoplasmic reticulum]
   Genes: PTGES

1362. (No12)
   2.0276e-07 prot_P78417 [cytosol] + pmet_HMR_1053 [endoplasmic reticulum] => hepoxilin A3-c [endoplasmic reticulum]
   Genes: GSTO1

1363. (No13)
   2.0276e-07 prot_O60760 [cytosol] + pmet_HMR_1053 [endoplasmic reticulum] => hepoxilin A3-c [endoplasmic reticulum]
   Genes: HPGDS

1364. (No14)
   2.0276e-07 prot_Q03013 [cytosol] + pmet_HMR_1053 [endoplasmic reticulum] => hepoxilin A3-c [endoplasmic reticulum]
   Genes: GSTM4

1365. (No15)
   2.0276e-07 prot_O15217 [cytosol] + pmet_HMR_1053 [endoplasmic reticulum] => hepoxilin A3-c [endoplasmic reticulum]
   Genes: GSTA4

1366. (No16)
   2.0276e-07 prot_Q16772 [cytosol] + pmet_HMR_1053 [endoplasmic reticulum] => hepoxilin A3-c [endoplasmic reticulum]
   Genes: GSTA3

1367. (No17)
   2.0276e-07 prot_Q7RTV2 [cytosol] + pmet_HMR_1053 [endoplasmic reticulum] => hepoxilin A3-c [endoplasmic reticulum]
   Genes: GSTA5

1368. (No18)
   2.0276e-07 prot_Q9Y2Q3 [cytosol] + pmet_HMR_1053 [endoplasmic reticulum] => hepoxilin A3-c [endoplasmic reticulum]
   Genes: GSTK1

1369. (No19)
   2.0276e-07 prot_P28161 [cytosol] + pmet_HMR_1053 [endoplasmic reticulum] => hepoxilin A3-c [endoplasmic reticulum]
   Genes: GSTM2

1370. (No20)
   2.0276e-07 prot_P08263 [cytosol] + pmet_HMR_1053 [endoplasmic reticulum] => hepoxilin A3-c [endoplasmic reticulum]
   Genes: GSTA1

1371. (No21)
   2.0276e-07 prot_P09210 [cytosol] + pmet_HMR_1053 [endoplasmic reticulum] => hepoxilin A3-c [endoplasmic reticulum]
   Genes: GSTA2

1372. (No2)
   6.4152e-06 prot_P30041 [cytosol] + pmet_HMR_1049 [endoplasmic reticulum] => hepoxilin A3 [endoplasmic reticulum]
   Genes: PRDX6

1373. (No3)
   4.1459e-07 prot_Q8TED1 [cytosol] + pmet_HMR_1049 [endoplasmic reticulum] => hepoxilin A3 [endoplasmic reticulum]
   Genes: GPX8

1374. (No4)
   3.0525e-06 prot_P36969 [cytosol] + pmet_HMR_1049 [endoplasmic reticulum] => hepoxilin A3 [endoplasmic reticulum]
   Genes: GPX4

1375. (No5)
   4.1459e-07 prot_P18283 [cytosol] + pmet_HMR_1049 [endoplasmic reticulum] => hepoxilin A3 [endoplasmic reticulum]
   Genes: GPX2

1376. (No6)
   4.1459e-07 prot_P59796 [cytosol] + pmet_HMR_1049 [endoplasmic reticulum] => hepoxilin A3 [endoplasmic reticulum]
   Genes: GPX6

1377. (No7)
   4.1459e-07 prot_P22352 [cytosol] + pmet_HMR_1049 [endoplasmic reticulum] => hepoxilin A3 [endoplasmic reticulum]
   Genes: GPX3

1378. (No8)
   4.1459e-07 prot_O75715 [cytosol] + pmet_HMR_1049 [endoplasmic reticulum] => hepoxilin A3 [endoplasmic reticulum]
   Genes: GPX5

1379. (No9)
   4.1459e-07 prot_P07203 [cytosol] + pmet_HMR_1049 [endoplasmic reticulum] => hepoxilin A3 [endoplasmic reticulum]
   Genes: GPX1

1380. (No1)
   arachidonate + O2 + 6.0386e-06 prot_P18054 => 8(S)-HPETE  (cytosol)
   Genes: ALOX12

1381. (No1)
   arachidonate + O2 + 6.0386e-06 prot_P18054 => (11R)-HPETE  (cytosol)
   Genes: ALOX12

1382. (No1)
   arachidonate + glycerol + 5 H+ + 3.0864e-05 prot_O00519 => 2 H2O + noladin-ether  (cytosol)
   Genes: FAAH

1383. (arm)
   arachidonyl-CoA + H2O => pmet_HMR_3015  (peroxisome)
   Genes: ACOT7 or ACOT2 or PPT1 or BAAT or ACOT4 or ACOT1 or ACOT6 or PPT2 or EGFL8

1384. (No1)
   1.5964e-07 prot_O00154 [cytosol] + pmet_HMR_3015 [peroxisome] => arachidonate [peroxisome] + CoA [peroxisome] + H+ [peroxisome]
   Genes: ACOT7

1385. (arm)
   arachidonate + O2 => pmet_HMR_0987  (peroxisome)
   Genes: ALOX15 or ALOX15B

1386. (No1)
   6.0386e-06 prot_P16050 [cytosol] + pmet_HMR_0987 [peroxisome] => 15(S)-HPETE [peroxisome]
   Genes: ALOX15

1387. (No1)
   15(S)-HPETE [peroxisome] + O2 [peroxisome] + 2.1204e-05 prot_P09917 [cytosol] => 5,6-epoxytetraene [peroxisome] + H2O2 [peroxisome]
   Genes: ALOX5

1388. (arm)
   5,6-epoxytetraene + H2O => pmet_HMR_1023  (peroxisome)
   Genes: EPHX2 or EPHX1

1389. (No1)
   5.5556e-05 prot_P34913 [cytosol] + pmet_HMR_1023 [peroxisome] => lipoxin B4 [peroxisome]
   Genes: EPHX2

1390. (reversible) (arm)
   lipoxin B4 => pmet_HMR_1023_REV  (peroxisome)
   Genes: EPHX2 or EPHX1

1391. (reversible) (No1)
   5.5556e-05 prot_P34913 [cytosol] + pmet_HMR_1023_REV [peroxisome] => 5,6-epoxytetraene [peroxisome] + H2O [peroxisome]
   Genes: EPHX2

1392. (arm)
   5,6-epoxytetraene + H2O => pmet_HMR_1028  (peroxisome)
   Genes: EPHX2 or EPHX1

1393. (No1)
   5.5556e-05 prot_P34913 [cytosol] + pmet_HMR_1028 [peroxisome] => lipoxin A4 [peroxisome]
   Genes: EPHX2

1394. (reversible) (arm)
   lipoxin A4 => pmet_HMR_1028_REV  (peroxisome)
   Genes: EPHX2 or EPHX1

1395. (reversible) (No1)
   5.5556e-05 prot_P34913 [cytosol] + pmet_HMR_1028_REV [peroxisome] => 5,6-epoxytetraene [peroxisome] + H2O [peroxisome]
   Genes: EPHX2

1396. (reversible) (No2)
   5.2411e-06 prot_P07099 [cytosol] + pmet_HMR_1028_REV [peroxisome] => 5,6-epoxytetraene [peroxisome] + H2O [peroxisome]
   Genes: EPHX1

1397. (No2)
   5.2411e-06 prot_P07099 [cytosol] + pmet_HMR_1028 [peroxisome] => lipoxin A4 [peroxisome]
   Genes: EPHX1

1398. (reversible) (No2)
   5.2411e-06 prot_P07099 [cytosol] + pmet_HMR_1023_REV [peroxisome] => 5,6-epoxytetraene [peroxisome] + H2O [peroxisome]
   Genes: EPHX1

1399. (No2)
   5.2411e-06 prot_P07099 [cytosol] + pmet_HMR_1023 [peroxisome] => lipoxin B4 [peroxisome]
   Genes: EPHX1

1400. (No2)
   6.0386e-06 prot_O15296 [cytosol] + pmet_HMR_0987 [peroxisome] => 15(S)-HPETE [peroxisome]
   Genes: ALOX15B

1401. (arm)
   arachidonate + H+ + NADPH + O2 => pmet_HMR_0996  (peroxisome)
   Genes: PTGS2 or PTGS1

1402. (No1)
   0.041646 prot_P35354 [cytosol] + pmet_HMR_0996 [peroxisome] => 15(R)-HETE [peroxisome] + H2O [peroxisome] + NADP+ [peroxisome]
   Genes: PTGS2

1403. (No1)
   15(R)-HETE [peroxisome] + O2 [peroxisome] + 2.1204e-05 prot_P09917 [cytosol] => (5S,6S)-epoxy-(15R)-hydroxy-ETE [peroxisome] + H2O [peroxisome]
   Genes: ALOX5

1404. (arm)
   (5S,6S)-epoxy-(15R)-hydroxy-ETE + H2O => pmet_HMR_1003  (peroxisome)
   Genes: EPHX2 or EPHX1

1405. (No1)
   5.5556e-05 prot_P34913 [cytosol] + pmet_HMR_1003 [peroxisome] => 15-epi-lipoxin A4 [peroxisome]
   Genes: EPHX2

1406. (reversible) (arm)
   15-epi-lipoxin A4 => pmet_HMR_1003_REV  (peroxisome)
   Genes: EPHX2 or EPHX1

1407. (reversible) (No1)
   5.5556e-05 prot_P34913 [cytosol] + pmet_HMR_1003_REV [peroxisome] => (5S,6S)-epoxy-(15R)-hydroxy-ETE [peroxisome] + H2O [peroxisome]
   Genes: EPHX2

1408. (arm)
   (5S,6S)-epoxy-(15R)-hydroxy-ETE + H2O => pmet_HMR_1007  (peroxisome)
   Genes: EPHX2 or EPHX1

1409. (No1)
   5.5556e-05 prot_P34913 [cytosol] + pmet_HMR_1007 [peroxisome] => 15-epi-lipoxin B4 [peroxisome]
   Genes: EPHX2

1410. (reversible) (arm)
   15-epi-lipoxin B4 => pmet_HMR_1007_REV  (peroxisome)
   Genes: EPHX2 or EPHX1

1411. (reversible) (No1)
   5.5556e-05 prot_P34913 [cytosol] + pmet_HMR_1007_REV [peroxisome] => (5S,6S)-epoxy-(15R)-hydroxy-ETE [peroxisome] + H2O [peroxisome]
   Genes: EPHX2

1412. (reversible) (No2)
   5.2411e-06 prot_P07099 [cytosol] + pmet_HMR_1007_REV [peroxisome] => (5S,6S)-epoxy-(15R)-hydroxy-ETE [peroxisome] + H2O [peroxisome]
   Genes: EPHX1

1413. (No2)
   5.2411e-06 prot_P07099 [cytosol] + pmet_HMR_1007 [peroxisome] => 15-epi-lipoxin B4 [peroxisome]
   Genes: EPHX1

1414. (reversible) (No2)
   5.2411e-06 prot_P07099 [cytosol] + pmet_HMR_1003_REV [peroxisome] => (5S,6S)-epoxy-(15R)-hydroxy-ETE [peroxisome] + H2O [peroxisome]
   Genes: EPHX1

1415. (No2)
   5.2411e-06 prot_P07099 [cytosol] + pmet_HMR_1003 [peroxisome] => 15-epi-lipoxin A4 [peroxisome]
   Genes: EPHX1

1416. (No2)
   0.041646 prot_P23219 [cytosol] + pmet_HMR_0996 [peroxisome] => 15(R)-HETE [peroxisome] + H2O [peroxisome] + NADP+ [peroxisome]
   Genes: PTGS1

1417. (No1)
   arachidonate [peroxisome] + O2 [peroxisome] + 6.0386e-06 prot_P18054 [cytosol] => 12(S)-HPETE [peroxisome]
   Genes: ALOX12

1418. (arm)
   12(S)-HPETE => pmet_HMR_1048  (peroxisome)
   Genes: GPX7 or PRDX6 or GPX8 or GPX4 or GPX2 or GPX6 or GPX3 or GPX5 or GPX1

1419. (No1)
   4.1459e-07 prot_Q96SL4 [cytosol] + pmet_HMR_1048 [peroxisome] => hepoxilin A3 [peroxisome]
   Genes: GPX7

1420. (arm)
   GSH + hepoxilin A3 => pmet_HMR_1054  (peroxisome)
   Genes: MGST1 or GSTO2 or GSTP1 or MGST2 or GSTT2 or GSTZ1 or GSTT2B or GSTM1 or GSTM5 or GSTM3 or MGST3 or PTGES or GSTO1 or HPGDS or GSTM4 or GSTA4 or GSTA3 or GSTA5 or GSTK1 or GSTM2 or GSTA1 or GSTA2

1421. (No1)
   2.0276e-07 prot_P10620 [cytosol] + pmet_HMR_1054 [peroxisome] => hepoxilin A3-c [peroxisome]
   Genes: MGST1

1422. (reversible) (arm)
   hepoxilin A3-c => pmet_HMR_1054_REV  (peroxisome)
   Genes: MGST1 or GSTO2 or GSTP1 or MGST2 or GSTT2 or GSTZ1 or GSTT2B or GSTM1 or GSTM5 or GSTM3 or MGST3 or PTGES or GSTO1 or HPGDS or GSTM4 or GSTA4 or GSTA3 or GSTA5 or GSTK1 or GSTM2 or GSTA1 or GSTA2

1423. (reversible) (No1)
   2.8935e-08 prot_P10620 [cytosol] + pmet_HMR_1054_REV [peroxisome] => GSH [peroxisome] + hepoxilin A3 [peroxisome]
   Genes: MGST1

1424. (arm)
   H2O + hepoxilin A3 => pmet_HMR_1058  (peroxisome)
   Genes: EPHX2 or EPHX1

1425. (No1)
   5.5556e-05 prot_P34913 [cytosol] + pmet_HMR_1058 [peroxisome] => trioxilin A3 [peroxisome]
   Genes: EPHX2

1426. (reversible) (arm)
   trioxilin A3 => pmet_HMR_1058_REV  (peroxisome)
   Genes: EPHX2 or EPHX1

1427. (reversible) (No1)
   5.5556e-05 prot_P34913 [cytosol] + pmet_HMR_1058_REV [peroxisome] => H2O [peroxisome] + hepoxilin A3 [peroxisome]
   Genes: EPHX2

1428. (reversible) (arm)
   hepoxilin A3 => pmet_HMR_1048_REV  (peroxisome)
   Genes: GPX7 or PRDX6 or GPX8 or GPX4 or GPX2 or GPX6 or GPX3 or GPX5 or GPX1

1429. (reversible) (No1)
   4.1459e-07 prot_Q96SL4 [cytosol] + pmet_HMR_1048_REV [peroxisome] => 12(S)-HPETE [peroxisome]
   Genes: GPX7

1430. (reversible) (No2)
   6.4152e-06 prot_P30041 [cytosol] + pmet_HMR_1048_REV [peroxisome] => 12(S)-HPETE [peroxisome]
   Genes: PRDX6

1431. (reversible) (No3)
   4.1459e-07 prot_Q8TED1 [cytosol] + pmet_HMR_1048_REV [peroxisome] => 12(S)-HPETE [peroxisome]
   Genes: GPX8

1432. (reversible) (No4)
   3.0525e-06 prot_P36969 [cytosol] + pmet_HMR_1048_REV [peroxisome] => 12(S)-HPETE [peroxisome]
   Genes: GPX4

1433. (reversible) (No5)
   4.1459e-07 prot_P18283 [cytosol] + pmet_HMR_1048_REV [peroxisome] => 12(S)-HPETE [peroxisome]
   Genes: GPX2

1434. (reversible) (No6)
   4.1459e-07 prot_P59796 [cytosol] + pmet_HMR_1048_REV [peroxisome] => 12(S)-HPETE [peroxisome]
   Genes: GPX6

1435. (reversible) (No7)
   4.1459e-07 prot_P22352 [cytosol] + pmet_HMR_1048_REV [peroxisome] => 12(S)-HPETE [peroxisome]
   Genes: GPX3

1436. (reversible) (No8)
   4.1459e-07 prot_O75715 [cytosol] + pmet_HMR_1048_REV [peroxisome] => 12(S)-HPETE [peroxisome]
   Genes: GPX5

1437. (reversible) (No9)
   4.1459e-07 prot_P07203 [cytosol] + pmet_HMR_1048_REV [peroxisome] => 12(S)-HPETE [peroxisome]
   Genes: GPX1

1438. (reversible) (No2)
   5.2411e-06 prot_P07099 [cytosol] + pmet_HMR_1058_REV [peroxisome] => H2O [peroxisome] + hepoxilin A3 [peroxisome]
   Genes: EPHX1

1439. (No2)
   5.2411e-06 prot_P07099 [cytosol] + pmet_HMR_1058 [peroxisome] => trioxilin A3 [peroxisome]
   Genes: EPHX1

1440. (reversible) (No2)
   2.8935e-08 prot_Q9H4Y5 [cytosol] + pmet_HMR_1054_REV [peroxisome] => GSH [peroxisome] + hepoxilin A3 [peroxisome]
   Genes: GSTO2

1441. (reversible) (No3)
   2.8935e-08 prot_P09211 [cytosol] + pmet_HMR_1054_REV [peroxisome] => GSH [peroxisome] + hepoxilin A3 [peroxisome]
   Genes: GSTP1

1442. (reversible) (No4)
   2.8935e-08 prot_Q99735 [cytosol] + pmet_HMR_1054_REV [peroxisome] => GSH [peroxisome] + hepoxilin A3 [peroxisome]
   Genes: MGST2

1443. (reversible) (No5)
   2.8935e-08 prot_O43708 [cytosol] + pmet_HMR_1054_REV [peroxisome] => GSH [peroxisome] + hepoxilin A3 [peroxisome]
   Genes: GSTZ1

1444. (reversible) (No6)
   2.8935e-08 prot_P0CG30 [cytosol] + pmet_HMR_1054_REV [peroxisome] => GSH [peroxisome] + hepoxilin A3 [peroxisome]
   Genes: GSTT2B

1445. (reversible) (No7)
   2.8935e-08 prot_P09488 [cytosol] + pmet_HMR_1054_REV [peroxisome] => GSH [peroxisome] + hepoxilin A3 [peroxisome]
   Genes: GSTM1

1446. (reversible) (No8)
   2.8935e-08 prot_P46439 [cytosol] + pmet_HMR_1054_REV [peroxisome] => GSH [peroxisome] + hepoxilin A3 [peroxisome]
   Genes: GSTM5

1447. (reversible) (No9)
   2.8935e-08 prot_P21266 [cytosol] + pmet_HMR_1054_REV [peroxisome] => GSH [peroxisome] + hepoxilin A3 [peroxisome]
   Genes: GSTM3

1448. (reversible) (No10)
   2.8935e-08 prot_O14880 [cytosol] + pmet_HMR_1054_REV [peroxisome] => GSH [peroxisome] + hepoxilin A3 [peroxisome]
   Genes: MGST3

1449. (reversible) (No11)
   3.7037e-06 prot_O14684 [cytosol] + pmet_HMR_1054_REV [peroxisome] => GSH [peroxisome] + hepoxilin A3 [peroxisome]
   Genes: PTGES

1450. (reversible) (No12)
   2.8935e-08 prot_P78417 [cytosol] + pmet_HMR_1054_REV [peroxisome] => GSH [peroxisome] + hepoxilin A3 [peroxisome]
   Genes: GSTO1

1451. (reversible) (No13)
   2.8935e-08 prot_O60760 [cytosol] + pmet_HMR_1054_REV [peroxisome] => GSH [peroxisome] + hepoxilin A3 [peroxisome]
   Genes: HPGDS

1452. (reversible) (No14)
   2.8935e-08 prot_Q03013 [cytosol] + pmet_HMR_1054_REV [peroxisome] => GSH [peroxisome] + hepoxilin A3 [peroxisome]
   Genes: GSTM4

1453. (reversible) (No15)
   2.8935e-08 prot_O15217 [cytosol] + pmet_HMR_1054_REV [peroxisome] => GSH [peroxisome] + hepoxilin A3 [peroxisome]
   Genes: GSTA4

1454. (reversible) (No16)
   2.8935e-08 prot_Q16772 [cytosol] + pmet_HMR_1054_REV [peroxisome] => GSH [peroxisome] + hepoxilin A3 [peroxisome]
   Genes: GSTA3

1455. (reversible) (No17)
   2.8935e-08 prot_Q7RTV2 [cytosol] + pmet_HMR_1054_REV [peroxisome] => GSH [peroxisome] + hepoxilin A3 [peroxisome]
   Genes: GSTA5

1456. (reversible) (No18)
   2.8935e-08 prot_Q9Y2Q3 [cytosol] + pmet_HMR_1054_REV [peroxisome] => GSH [peroxisome] + hepoxilin A3 [peroxisome]
   Genes: GSTK1

1457. (reversible) (No19)
   2.8935e-08 prot_P28161 [cytosol] + pmet_HMR_1054_REV [peroxisome] => GSH [peroxisome] + hepoxilin A3 [peroxisome]
   Genes: GSTM2

1458. (reversible) (No20)
   2.8935e-08 prot_P08263 [cytosol] + pmet_HMR_1054_REV [peroxisome] => GSH [peroxisome] + hepoxilin A3 [peroxisome]
   Genes: GSTA1

1459. (reversible) (No21)
   2.8935e-08 prot_P09210 [cytosol] + pmet_HMR_1054_REV [peroxisome] => GSH [peroxisome] + hepoxilin A3 [peroxisome]
   Genes: GSTA2

1460. (No2)
   2.0276e-07 prot_Q9H4Y5 [cytosol] + pmet_HMR_1054 [peroxisome] => hepoxilin A3-c [peroxisome]
   Genes: GSTO2

1461. (No3)
   2.0276e-07 prot_P09211 [cytosol] + pmet_HMR_1054 [peroxisome] => hepoxilin A3-c [peroxisome]
   Genes: GSTP1

1462. (No4)
   2.0276e-07 prot_Q99735 [cytosol] + pmet_HMR_1054 [peroxisome] => hepoxilin A3-c [peroxisome]
   Genes: MGST2

1463. (No5)
   2.0276e-07 prot_O43708 [cytosol] + pmet_HMR_1054 [peroxisome] => hepoxilin A3-c [peroxisome]
   Genes: GSTZ1

1464. (No6)
   2.0276e-07 prot_P0CG30 [cytosol] + pmet_HMR_1054 [peroxisome] => hepoxilin A3-c [peroxisome]
   Genes: GSTT2B

1465. (No7)
   2.0276e-07 prot_P09488 [cytosol] + pmet_HMR_1054 [peroxisome] => hepoxilin A3-c [peroxisome]
   Genes: GSTM1

1466. (No8)
   2.0276e-07 prot_P46439 [cytosol] + pmet_HMR_1054 [peroxisome] => hepoxilin A3-c [peroxisome]
   Genes: GSTM5

1467. (No9)
   2.0276e-07 prot_P21266 [cytosol] + pmet_HMR_1054 [peroxisome] => hepoxilin A3-c [peroxisome]
   Genes: GSTM3

1468. (No10)
   2.0276e-07 prot_O14880 [cytosol] + pmet_HMR_1054 [peroxisome] => hepoxilin A3-c [peroxisome]
   Genes: MGST3

1469. (No11)
   3.7037e-06 prot_O14684 [cytosol] + pmet_HMR_1054 [peroxisome] => hepoxilin A3-c [peroxisome]
   Genes: PTGES

1470. (No12)
   2.0276e-07 prot_P78417 [cytosol] + pmet_HMR_1054 [peroxisome] => hepoxilin A3-c [peroxisome]
   Genes: GSTO1

1471. (No13)
   2.0276e-07 prot_O60760 [cytosol] + pmet_HMR_1054 [peroxisome] => hepoxilin A3-c [peroxisome]
   Genes: HPGDS

1472. (No14)
   2.0276e-07 prot_Q03013 [cytosol] + pmet_HMR_1054 [peroxisome] => hepoxilin A3-c [peroxisome]
   Genes: GSTM4

1473. (No15)
   2.0276e-07 prot_O15217 [cytosol] + pmet_HMR_1054 [peroxisome] => hepoxilin A3-c [peroxisome]
   Genes: GSTA4

1474. (No16)
   2.0276e-07 prot_Q16772 [cytosol] + pmet_HMR_1054 [peroxisome] => hepoxilin A3-c [peroxisome]
   Genes: GSTA3

1475. (No17)
   2.0276e-07 prot_Q7RTV2 [cytosol] + pmet_HMR_1054 [peroxisome] => hepoxilin A3-c [peroxisome]
   Genes: GSTA5

1476. (No18)
   2.0276e-07 prot_Q9Y2Q3 [cytosol] + pmet_HMR_1054 [peroxisome] => hepoxilin A3-c [peroxisome]
   Genes: GSTK1

1477. (No19)
   2.0276e-07 prot_P28161 [cytosol] + pmet_HMR_1054 [peroxisome] => hepoxilin A3-c [peroxisome]
   Genes: GSTM2

1478. (No20)
   2.0276e-07 prot_P08263 [cytosol] + pmet_HMR_1054 [peroxisome] => hepoxilin A3-c [peroxisome]
   Genes: GSTA1

1479. (No21)
   2.0276e-07 prot_P09210 [cytosol] + pmet_HMR_1054 [peroxisome] => hepoxilin A3-c [peroxisome]
   Genes: GSTA2

1480. (No2)
   6.4152e-06 prot_P30041 [cytosol] + pmet_HMR_1048 [peroxisome] => hepoxilin A3 [peroxisome]
   Genes: PRDX6

1481. (No3)
   4.1459e-07 prot_Q8TED1 [cytosol] + pmet_HMR_1048 [peroxisome] => hepoxilin A3 [peroxisome]
   Genes: GPX8

1482. (No4)
   3.0525e-06 prot_P36969 [cytosol] + pmet_HMR_1048 [peroxisome] => hepoxilin A3 [peroxisome]
   Genes: GPX4

1483. (No5)
   4.1459e-07 prot_P18283 [cytosol] + pmet_HMR_1048 [peroxisome] => hepoxilin A3 [peroxisome]
   Genes: GPX2

1484. (No6)
   4.1459e-07 prot_P59796 [cytosol] + pmet_HMR_1048 [peroxisome] => hepoxilin A3 [peroxisome]
   Genes: GPX6

1485. (No7)
   4.1459e-07 prot_P22352 [cytosol] + pmet_HMR_1048 [peroxisome] => hepoxilin A3 [peroxisome]
   Genes: GPX3

1486. (No8)
   4.1459e-07 prot_O75715 [cytosol] + pmet_HMR_1048 [peroxisome] => hepoxilin A3 [peroxisome]
   Genes: GPX5

1487. (No9)
   4.1459e-07 prot_P07203 [cytosol] + pmet_HMR_1048 [peroxisome] => hepoxilin A3 [peroxisome]
   Genes: GPX1

1488. (No2)
   1.5964e-07 prot_P49753 [cytosol] + pmet_HMR_3015 [peroxisome] => arachidonate [peroxisome] + CoA [peroxisome] + H+ [peroxisome]
   Genes: ACOT2

1489. (No3)
   1.5964e-07 prot_P50897 [cytosol] + pmet_HMR_3015 [peroxisome] => arachidonate [peroxisome] + CoA [peroxisome] + H+ [peroxisome]
   Genes: PPT1

1490. (No4)
   1.4172e-07 prot_Q14032 [cytosol] + pmet_HMR_3015 [peroxisome] => arachidonate [peroxisome] + CoA [peroxisome] + H+ [peroxisome]
   Genes: BAAT

1491. (No5)
   1.5964e-07 prot_Q8N9L9 [cytosol] + pmet_HMR_3015 [peroxisome] => arachidonate [peroxisome] + CoA [peroxisome] + H+ [peroxisome]
   Genes: ACOT4

1492. (No6)
   1.5964e-07 prot_Q86TX2 [cytosol] + pmet_HMR_3015 [peroxisome] => arachidonate [peroxisome] + CoA [peroxisome] + H+ [peroxisome]
   Genes: ACOT1

1493. (No7)
   1.5964e-07 prot_Q3I5F7 [cytosol] + pmet_HMR_3015 [peroxisome] => arachidonate [peroxisome] + CoA [peroxisome] + H+ [peroxisome]
   Genes: ACOT6

1494. (No8)
   1.5964e-07 prot_Q9UMR5 [cytosol] + pmet_HMR_3015 [peroxisome] => arachidonate [peroxisome] + CoA [peroxisome] + H+ [peroxisome]
   Genes: PPT2

1495. Arachidonate 5-Lipoxygenase (No1)
   O2 [nucleus] + 15(R)-HETE [nucleus] + 2.1204e-05 prot_P09917 [cytosol] => H2O [nucleus] + (5S,6S)-epoxy-(15R)-hydroxy-ETE [nucleus]
   Genes: ALOX5

1496. Unspecific Monooxygenase (arm)
   arachidonate + FADH2 + O2 => pmet_RE3287R  (endoplasmic reticulum)
   Genes: CYP3A43 or CYP2D6 or CYP3A5 or CYP2C18 or CYP2E1 or CYP2J2 or CYP19A1 or CYP1B1 or CYP2C9 or CYP2C8 or CYP1A1 or CYP1A2 or CYP4B1 or CYP3A4 or CYP3A7 or CYP2S1 or CYP4F11 or CYP4Z1 or CYP4F12 or CYP4X1 or CYP4F8 or CYP2B6 or CYP2F1 or CYP2A13 or CYP2A7 or CYP2A6

1497. Unspecific Monooxygenase (No1)
   2.1701e-06 prot_Q9HB55 [cytosol] + pmet_RE3287R [endoplasmic reticulum] => FAD [endoplasmic reticulum] + H2O [endoplasmic reticulum] + 11,12-EET [endoplasmic reticulum]
   Genes: CYP3A43

1498. Unspecific Monooxygenase (No2)
   2.1701e-06 prot_P10635 [cytosol] + pmet_RE3287R [endoplasmic reticulum] => FAD [endoplasmic reticulum] + H2O [endoplasmic reticulum] + 11,12-EET [endoplasmic reticulum]
   Genes: CYP2D6

1499. Unspecific Monooxygenase (No3)
   2.1701e-06 prot_P20815 [cytosol] + pmet_RE3287R [endoplasmic reticulum] => FAD [endoplasmic reticulum] + H2O [endoplasmic reticulum] + 11,12-EET [endoplasmic reticulum]
   Genes: CYP3A5

1500. Unspecific Monooxygenase (No4)
   2.1701e-06 prot_P33260 [cytosol] + pmet_RE3287R [endoplasmic reticulum] => FAD [endoplasmic reticulum] + H2O [endoplasmic reticulum] + 11,12-EET [endoplasmic reticulum]
   Genes: CYP2C18

1501. Unspecific Monooxygenase (No5)
   6.5669e-06 prot_P05181 [cytosol] + pmet_RE3287R [endoplasmic reticulum] => FAD [endoplasmic reticulum] + H2O [endoplasmic reticulum] + 11,12-EET [endoplasmic reticulum]
   Genes: CYP2E1

1502. Unspecific Monooxygenase (No6)
   2.1701e-06 prot_P51589 [cytosol] + pmet_RE3287R [endoplasmic reticulum] => FAD [endoplasmic reticulum] + H2O [endoplasmic reticulum] + 11,12-EET [endoplasmic reticulum]
   Genes: CYP2J2

1503. Unspecific Monooxygenase (No7)
   2.1701e-06 prot_P11511 [cytosol] + pmet_RE3287R [endoplasmic reticulum] => FAD [endoplasmic reticulum] + H2O [endoplasmic reticulum] + 11,12-EET [endoplasmic reticulum]
   Genes: CYP19A1

1504. Unspecific Monooxygenase (No8)
   2.1701e-06 prot_Q16678 [cytosol] + pmet_RE3287R [endoplasmic reticulum] => FAD [endoplasmic reticulum] + H2O [endoplasmic reticulum] + 11,12-EET [endoplasmic reticulum]
   Genes: CYP1B1

1505. Unspecific Monooxygenase (No9)
   6.5669e-06 prot_P11712 [cytosol] + pmet_RE3287R [endoplasmic reticulum] => FAD [endoplasmic reticulum] + H2O [endoplasmic reticulum] + 11,12-EET [endoplasmic reticulum]
   Genes: CYP2C9

1506. Unspecific Monooxygenase (No10)
   2.1701e-06 prot_P10632 [cytosol] + pmet_RE3287R [endoplasmic reticulum] => FAD [endoplasmic reticulum] + H2O [endoplasmic reticulum] + 11,12-EET [endoplasmic reticulum]
   Genes: CYP2C8

1507. Unspecific Monooxygenase (No11)
   2.1701e-06 prot_P04798 [cytosol] + pmet_RE3287R [endoplasmic reticulum] => FAD [endoplasmic reticulum] + H2O [endoplasmic reticulum] + 11,12-EET [endoplasmic reticulum]
   Genes: CYP1A1

1508. Unspecific Monooxygenase (No12)
   2.1701e-06 prot_P05177 [cytosol] + pmet_RE3287R [endoplasmic reticulum] => FAD [endoplasmic reticulum] + H2O [endoplasmic reticulum] + 11,12-EET [endoplasmic reticulum]
   Genes: CYP1A2

1509. Unspecific Monooxygenase (No13)
   2.1701e-06 prot_P13584 [cytosol] + pmet_RE3287R [endoplasmic reticulum] => FAD [endoplasmic reticulum] + H2O [endoplasmic reticulum] + 11,12-EET [endoplasmic reticulum]
   Genes: CYP4B1

1510. Unspecific Monooxygenase (No14)
   2.1701e-06 prot_P08684 [cytosol] + pmet_RE3287R [endoplasmic reticulum] => FAD [endoplasmic reticulum] + H2O [endoplasmic reticulum] + 11,12-EET [endoplasmic reticulum]
   Genes: CYP3A4

1511. Unspecific Monooxygenase (No15)
   2.1701e-06 prot_P24462 [cytosol] + pmet_RE3287R [endoplasmic reticulum] => FAD [endoplasmic reticulum] + H2O [endoplasmic reticulum] + 11,12-EET [endoplasmic reticulum]
   Genes: CYP3A7

1512. Unspecific Monooxygenase (No16)
   2.1701e-06 prot_Q96SQ9 [cytosol] + pmet_RE3287R [endoplasmic reticulum] => FAD [endoplasmic reticulum] + H2O [endoplasmic reticulum] + 11,12-EET [endoplasmic reticulum]
   Genes: CYP2S1

1513. Unspecific Monooxygenase (No17)
   6.5669e-06 prot_Q9HBI6 [cytosol] + pmet_RE3287R [endoplasmic reticulum] => FAD [endoplasmic reticulum] + H2O [endoplasmic reticulum] + 11,12-EET [endoplasmic reticulum]
   Genes: CYP4F11

1514. Unspecific Monooxygenase (No18)
   2.1701e-06 prot_Q86W10 [cytosol] + pmet_RE3287R [endoplasmic reticulum] => FAD [endoplasmic reticulum] + H2O [endoplasmic reticulum] + 11,12-EET [endoplasmic reticulum]
   Genes: CYP4Z1

1515. Unspecific Monooxygenase (No19)
   2.1701e-06 prot_Q9HCS2 [cytosol] + pmet_RE3287R [endoplasmic reticulum] => FAD [endoplasmic reticulum] + H2O [endoplasmic reticulum] + 11,12-EET [endoplasmic reticulum]
   Genes: CYP4F12

1516. Unspecific Monooxygenase (No20)
   2.1701e-06 prot_Q8N118 [cytosol] + pmet_RE3287R [endoplasmic reticulum] => FAD [endoplasmic reticulum] + H2O [endoplasmic reticulum] + 11,12-EET [endoplasmic reticulum]
   Genes: CYP4X1

1517. Unspecific Monooxygenase (No21)
   2.1701e-06 prot_P98187 [cytosol] + pmet_RE3287R [endoplasmic reticulum] => FAD [endoplasmic reticulum] + H2O [endoplasmic reticulum] + 11,12-EET [endoplasmic reticulum]
   Genes: CYP4F8

1518. Unspecific Monooxygenase (No22)
   6.5669e-06 prot_P20813 [cytosol] + pmet_RE3287R [endoplasmic reticulum] => FAD [endoplasmic reticulum] + H2O [endoplasmic reticulum] + 11,12-EET [endoplasmic reticulum]
   Genes: CYP2B6

1519. Unspecific Monooxygenase (No23)
   2.1701e-06 prot_P24903 [cytosol] + pmet_RE3287R [endoplasmic reticulum] => FAD [endoplasmic reticulum] + H2O [endoplasmic reticulum] + 11,12-EET [endoplasmic reticulum]
   Genes: CYP2F1

1520. Unspecific Monooxygenase (No24)
   2.1701e-06 prot_Q16696 [cytosol] + pmet_RE3287R [endoplasmic reticulum] => FAD [endoplasmic reticulum] + H2O [endoplasmic reticulum] + 11,12-EET [endoplasmic reticulum]
   Genes: CYP2A13

1521. Unspecific Monooxygenase (No25)
   2.1701e-06 prot_P20853 [cytosol] + pmet_RE3287R [endoplasmic reticulum] => FAD [endoplasmic reticulum] + H2O [endoplasmic reticulum] + 11,12-EET [endoplasmic reticulum]
   Genes: CYP2A7

1522. Unspecific Monooxygenase (No26)
   6.5669e-06 prot_P11509 [cytosol] + pmet_RE3287R [endoplasmic reticulum] => FAD [endoplasmic reticulum] + H2O [endoplasmic reticulum] + 11,12-EET [endoplasmic reticulum]
   Genes: CYP2A6

1523. Leukotriene-B4 20-Monooxygenase (arm)
   5(S)-HETE + H+ + NADPH + O2 => pmet_RE3474R  (endoplasmic reticulum)
   Genes: CYP4F22 or CYP4F2 or CYP4F3

1524. Leukotriene-B4 20-Monooxygenase (No1)
   0.00010808 prot_Q6NT55 [cytosol] + pmet_RE3474R [endoplasmic reticulum] => H2O [endoplasmic reticulum] + NADP+ [endoplasmic reticulum] + 20-hydroxy-5S-HETE [endoplasmic reticulum]
   Genes: CYP4F22

1525. Leukotriene-B4 20-Monooxygenase (No2)
   0.0006065 prot_P78329 [cytosol] + pmet_RE3474R [endoplasmic reticulum] => H2O [endoplasmic reticulum] + NADP+ [endoplasmic reticulum] + 20-hydroxy-5S-HETE [endoplasmic reticulum]
   Genes: CYP4F2

1526. Leukotriene-B4 20-Monooxygenase (No3)
   1.177e-05 prot_Q08477 [cytosol] + pmet_RE3474R [endoplasmic reticulum] => H2O [endoplasmic reticulum] + NADP+ [endoplasmic reticulum] + 20-hydroxy-5S-HETE [endoplasmic reticulum]
   Genes: CYP4F3

1527. Arachidonate 5-Lipoxygenase (No1)
   O2 [nucleus] + 2 5(S)-HETE [nucleus] + 2.1204e-05 prot_P09917 [cytosol] => 2 5,15-DiHETE [nucleus]
   Genes: ALOX5

1528. Arachidonate 5-Lipoxygenase (No1)
   O2 [nucleus] + 2 12(S)-HETE [nucleus] + 2.1204e-05 prot_P09917 [cytosol] => 2 leukotriene B4 [nucleus]
   Genes: ALOX5

1529. Arachidonate 12-Lipoxygenase, EC 1.13.11.31
   O2 + 2 5(S)-HETE => 2 leukotriene B4  (peroxisome)

1530. Carbonyl Reductase (NADPH) (No1)
   leukotriene B4 [peroxisome] + NADP+ [peroxisome] + 1.1292e-06 prot_Q9BTZ2 [cytosol] => H+ [peroxisome] + NADPH [peroxisome] + 5-oxo-12-HETE [peroxisome]
   Genes: DHRS4

1531. Carbonyl Reductase (NADPH) (reversible) (No1)
   H+ [peroxisome] + NADPH [peroxisome] + 5-oxo-12-HETE [peroxisome] + 1.5518e-06 prot_Q9BTZ2 [cytosol] => leukotriene B4 [peroxisome] + NADP+ [peroxisome]
   Genes: DHRS4

1532. Arachidonate 12-Lipoxygenase, EC 1.13.11.31
   O2 + 2 5-oxo-ETE => 2 5-oxo-12-HETE  (mitochondria)

1533. Carbonyl Reductase (NADPH) (reversible) (No1)
   H+ [mitochondria] + NADPH [mitochondria] + 5-oxo-12-HETE [mitochondria] + 1.5518e-06 prot_Q9BTZ2 [cytosol] => leukotriene B4 [mitochondria] + NADP+ [mitochondria]
   Genes: DHRS4

1534. Carbonyl Reductase (NADPH) (No1)
   leukotriene B4 [mitochondria] + NADP+ [mitochondria] + 1.1292e-06 prot_Q9BTZ2 [cytosol] => H+ [mitochondria] + NADPH [mitochondria] + 5-oxo-12-HETE [mitochondria]
   Genes: DHRS4

1535. Arachidonate 12-Lipoxygenase, EC 1.13.11.31
   O2 + 2 5-oxo-ETE => 2 5-oxo-12-HETE  (peroxisome)

1536. (arm)
   5(S)-HPETE + 2 GSH => pmet_HMR_0963  (mitochondria)
   Genes: GPX7 or PRDX6 or GPX8 or GPX4 or GPX2 or GPX6 or GPX3 or GPX5 or GPX1

1537. (No1)
   1.3607e-06 prot_Q96SL4 [cytosol] + pmet_HMR_0963 [mitochondria] => 5(S)-HETE [mitochondria] + GSSG [mitochondria] + H2O [mitochondria]
   Genes: GPX7

1538. (No1)
   5(S)-HETE [mitochondria] + 2 H+ [mitochondria] + O2 [mitochondria] + 2.1204e-05 prot_P18054 [cytosol] => H2O [mitochondria] + leukotriene B4 [mitochondria]
   Genes: ALOX12

1539. Carbonyl Reductase (NADPH) (No1)
   5(S)-HETE [mitochondria] + NADP+ [mitochondria] + 1.1292e-06 prot_Q9BTZ2 [cytosol] => H+ [mitochondria] + NADPH [mitochondria] + 5-oxo-ETE [mitochondria]
   Genes: DHRS4

1540. Carbonyl Reductase (NADPH) (reversible) (No1)
   H+ [mitochondria] + NADPH [mitochondria] + 5-oxo-ETE [mitochondria] + 1.5518e-06 prot_Q9BTZ2 [cytosol] => 5(S)-HETE [mitochondria] + NADP+ [mitochondria]
   Genes: DHRS4

1541. (No2)
   6.4152e-06 prot_P30041 [cytosol] + pmet_HMR_0963 [mitochondria] => 5(S)-HETE [mitochondria] + GSSG [mitochondria] + H2O [mitochondria]
   Genes: PRDX6

1542. (No3)
   1.3607e-06 prot_Q8TED1 [cytosol] + pmet_HMR_0963 [mitochondria] => 5(S)-HETE [mitochondria] + GSSG [mitochondria] + H2O [mitochondria]
   Genes: GPX8

1543. (No4)
   3.0525e-06 prot_P36969 [cytosol] + pmet_HMR_0963 [mitochondria] => 5(S)-HETE [mitochondria] + GSSG [mitochondria] + H2O [mitochondria]
   Genes: GPX4

1544. (No5)
   1.3607e-06 prot_P18283 [cytosol] + pmet_HMR_0963 [mitochondria] => 5(S)-HETE [mitochondria] + GSSG [mitochondria] + H2O [mitochondria]
   Genes: GPX2

1545. (No6)
   1.3607e-06 prot_P59796 [cytosol] + pmet_HMR_0963 [mitochondria] => 5(S)-HETE [mitochondria] + GSSG [mitochondria] + H2O [mitochondria]
   Genes: GPX6

1546. (No7)
   1.3607e-06 prot_P22352 [cytosol] + pmet_HMR_0963 [mitochondria] => 5(S)-HETE [mitochondria] + GSSG [mitochondria] + H2O [mitochondria]
   Genes: GPX3

1547. (No8)
   1.3607e-06 prot_O75715 [cytosol] + pmet_HMR_0963 [mitochondria] => 5(S)-HETE [mitochondria] + GSSG [mitochondria] + H2O [mitochondria]
   Genes: GPX5

1548. (No9)
   1.3607e-06 prot_P07203 [cytosol] + pmet_HMR_0963 [mitochondria] => 5(S)-HETE [mitochondria] + GSSG [mitochondria] + H2O [mitochondria]
   Genes: GPX1

1549. Carbonyl Reductase (NADPH) (No1)
   NADP+ [peroxisome] + 5(S)-HETE [peroxisome] + 1.1292e-06 prot_Q9BTZ2 [cytosol] => H+ [peroxisome] + NADPH [peroxisome] + 5-oxo-ETE [peroxisome]
   Genes: DHRS4

1550. Carbonyl Reductase (NADPH) (reversible) (No1)
   H+ [peroxisome] + NADPH [peroxisome] + 5-oxo-ETE [peroxisome] + 1.5518e-06 prot_Q9BTZ2 [cytosol] => NADP+ [peroxisome] + 5(S)-HETE [peroxisome]
   Genes: DHRS4

1551. Glutathione Peroxidase (arm)
   12(S)-HPETE => pmet_RE3520M  (mitochondria)
   Genes: GPX4 or GPX1

1552. Glutathione Peroxidase (No1)
   3.0525e-06 prot_P36969 [cytosol] + pmet_RE3520M [mitochondria] => hepoxilin A3 [mitochondria]
   Genes: GPX4

1553. Glutathione Transferase (arm)
   GSH + hepoxilin A3 => pmet_RE3521M  (mitochondria)
   Genes: MGST1 or GSTZ1 or GSTK1

1554. Glutathione Transferase (No1)
   2.0276e-07 prot_P10620 [cytosol] + pmet_RE3521M [mitochondria] => hepoxilin A3-c [mitochondria]
   Genes: MGST1

1555. Glutathione Transferase (reversible) (arm)
   hepoxilin A3-c => pmet_RE3521M_REV  (mitochondria)
   Genes: MGST1 or GSTZ1 or GSTK1

1556. Glutathione Transferase (reversible) (No1)
   2.8935e-08 prot_P10620 [cytosol] + pmet_RE3521M_REV [mitochondria] => GSH [mitochondria] + hepoxilin A3 [mitochondria]
   Genes: MGST1

1557. Glutathione Peroxidase (reversible) (arm)
   hepoxilin A3 => pmet_RE3520M_REV  (mitochondria)
   Genes: GPX4 or GPX1

1558. Glutathione Peroxidase (reversible) (No1)
   3.0525e-06 prot_P36969 [cytosol] + pmet_RE3520M_REV [mitochondria] => 12(S)-HPETE [mitochondria]
   Genes: GPX4

1559. Glutathione Peroxidase (reversible) (No2)
   4.1459e-07 prot_P07203 [cytosol] + pmet_RE3520M_REV [mitochondria] => 12(S)-HPETE [mitochondria]
   Genes: GPX1

1560. Glutathione Transferase (reversible) (No2)
   2.8935e-08 prot_O43708 [cytosol] + pmet_RE3521M_REV [mitochondria] => GSH [mitochondria] + hepoxilin A3 [mitochondria]
   Genes: GSTZ1

1561. Glutathione Transferase (reversible) (No3)
   2.8935e-08 prot_Q9Y2Q3 [cytosol] + pmet_RE3521M_REV [mitochondria] => GSH [mitochondria] + hepoxilin A3 [mitochondria]
   Genes: GSTK1

1562. Glutathione Transferase (No2)
   2.0276e-07 prot_O43708 [cytosol] + pmet_RE3521M [mitochondria] => hepoxilin A3-c [mitochondria]
   Genes: GSTZ1

1563. Glutathione Transferase (No3)
   2.0276e-07 prot_Q9Y2Q3 [cytosol] + pmet_RE3521M [mitochondria] => hepoxilin A3-c [mitochondria]
   Genes: GSTK1

1564. Glutathione Peroxidase (No2)
   4.1459e-07 prot_P07203 [cytosol] + pmet_RE3520M [mitochondria] => hepoxilin A3 [mitochondria]
   Genes: GPX1

1565. Glutathione Peroxidase (No1)
   12(S)-HPETE [nucleus] + 3.0525e-06 prot_P36969 [cytosol] => hepoxilin A3 [nucleus]
   Genes: GPX4

1566. Glutathione Peroxidase (reversible) (No1)
   hepoxilin A3 [nucleus] + 3.0525e-06 prot_P36969 [cytosol] => 12(S)-HPETE [nucleus]
   Genes: GPX4

Subsystem: Arachidonic acid metabolism